AMP biosynthesis via de novo pathway in Pseudozyma hubeiensis SY62

Class: Purine metabolism. Proteins placed by automatic annotation (unreviewed entries).

Sub-pathway: AMP from IMP
Step 1 of 2: adenylosuccinate synthase (EC 6.3.4.4). Genes: PHSY_000843 (R9NXE6)
  IMP + L-aspartate + GTP = N(6)-(1,2-dicarboxyethyl)-AMP + GDP + phosphate + 2 H(+) [RHEA:15753]
Step 2 of 2: adenylosuccinate lyase (EC 4.3.2.2). Genes: PHSY_006179 (R9PKD3)
  (2S)-2-[5-amino-1-(5-phospho-beta-D-ribosyl)imidazole-4-carboxamido]succinate = 5-amino-1-(5-phospho-beta-D-ribosyl)imidazole-4-carboxamide + fumarate [RHEA:23920]
  N(6)-(1,2-dicarboxyethyl)-AMP = fumarate + AMP [RHEA:16853]
